FoxO signaling pathway - Neodiprion pinetum (white pine sawfly)
KEGG pathway npt04068
Organism: Neodiprion pinetum (white pine sawfly) (Eukaryotes > Animals > Insects > Hymenoptera)
Projected from a reference pathway through KEGG orthologs, so not all of it need apply to this organism.
Class: Environmental Information Processing > Signal transduction

Interactions and regulation (reference wiring, genes placed by orthology)
ADP activates Lkb1.
Lkb1 activates AMPKalpha/alc and foxo by phosphorylation.
AMPKalpha/alc activates foxo by phosphorylation.
AMP activates Lkb1.
bsk activates foxo by phosphorylation.
nmo inhibits foxo by phosphorylation.
124221535 [INS] activates InR-2.
Pten inhibits Phosphatidylinositol-3,4,5-trisphosphate by dephosphorylation.
Phosphatidylinositol-3,4,5-trisphosphate activates Pdk1.
Pdk1 activates Akt by phosphorylation.
Akt inhibits foxo by phosphorylation.
L-Glutamate activates 124213681 [GRM1].
124213681 [GRM1] binds homer.
homer indirectly activates Pi3K92E/Pi3K21B.
Pi3K92E/Pi3K21B activates Phosphatidylinositol-3,4,5-trisphosphate.
124212594 [CSNK1E] activates foxo by phosphorylation.
124219324 [P38] activates foxo by phosphorylation.
124223916 [CDK2] inhibits foxo by phosphorylation.
Art1 activates foxo by methylation.
Usp7 inhibits foxo.
foxo induces expression of CycB3/124220242 [CCNB1], CycD, CycG, 124216549 [CDKN1B], polo/SAK/124219276 [PLK1], 124216982 [GADD45], BNIP3, Atg12, Atg8a, Cat, Sod2, tefu, 124215216 [pckA] and 124216517 [G6PC].
Egfr activates drk.
drk activates Sos.
Sos activates Ras85D.
Ras85D activates Raf.
Raf activates Dsor1 by phosphorylation.
Dsor1 activates rl by phosphorylation.
rl inhibits foxo by phosphorylation.

Genes
babo (124212618): TGF-beta receptor type-1 isoform X1 [K04674; EC 2.7.11.30]
Med (124221563): mothers against decapentaplegic homolog 4 isoform X1 [K04501]
Lkb1 (124217631): serine/threonine-protein kinase STK11 isoform X1 [K07298; EC 2.7.11.1]
AMPKalpha (124218983): 5'-AMP-activated protein kinase catalytic subunit alpha-2 isoform X1 [K07198; EC 2.7.11.31]
alc (124215031): 5'-AMP-activated protein kinase subunit beta-1 isoform X1 [K07199]
nmo (124218649): serine/threonine-protein kinase NLK [K04468; EC 2.7.11.24]
Skp2 (124217833): S-phase kinase-associated protein 2 isoform X1 [K03875]
Sirt1 (124215683): NAD-dependent protein deacetylase sirtuin-1 [K11411; EC 2.3.1.286]
Usp7 (124213146): ubiquitin carboxyl-terminal hydrolase 7 isoform X1 [K11838; EC 3.4.19.12]
bsk (124210673): stress-activated protein kinase JNK isoform X1 [K04440; EC 2.7.11.24]
124221535: insulin-like peptide 2 isoform X1 [K04526]
InR-2 (124223513): insulin-like receptor-like [K04527; EC 2.7.10.1]
Pi3K92E (124215968): phosphatidylinositol 4,5-bisphosphate 3-kinase catalytic subunit delta isoform [K00922; EC 2.7.1.153]
Pi3K21B (124220654): phosphatidylinositol 3-kinase regulatory subunit alpha isoform X1 [K02649]
Pdk1 (124221660): 3-phosphoinositide-dependent protein kinase 1 isoform X1 [K06276; EC 2.7.11.1]
Pten (124224707): phosphatase and tensin-like isoform X1 [K01110; EC 3.1.3.16, 3.1.3.48, 3.1.3.67]
Akt (124222120): RAC serine/threonine-protein kinase isoform X1 [K04456; EC 2.7.11.1]
foxo (124215797): forkhead box protein O [K09408]
124213681: metabotropic glutamate receptor 1-like isoform X1 [K04603]
homer (124213804): homer protein homolog 2 [K15010]
124212594: casein kinase I isoform X1 [K08960; EC 2.7.11.1]
Egfr (124212778): epidermal growth factor receptor isoform X1 [K04361; EC 2.7.10.1]
drk (124223132): growth factor receptor-bound protein 2 isoform X1 [K04364]
Sos (124218154): protein son of sevenless [K03099]
Ras85D (124221329): ras-like protein 1 [K07827]
Raf (124214923): raf homolog serine/threonine-protein kinase Raf [K04365; EC 2.7.11.1]
Dsor1 (124217156): dual specificity mitogen-activated protein kinase kinase dSOR1 [K04368; EC 2.7.12.2]
rl (124215004): mitogen-activated protein kinase 1 isoform X1 [K04371; EC 2.7.11.24]
124219324: mitogen-activated protein kinase p38b isoform X1 [K04441; EC 2.7.11.24]
124223916: cyclin-dependent kinase 2 [K02206; EC 2.7.11.22]
Art1 (124223059): protein arginine N-methyltransferase 1 isoform X1 [K11434; EC 2.1.1.319]
124220242: G2/mitotic-specific cyclin-B [K05868]
CycB3 (124212850): G2/mitotic-specific cyclin-B3 [K21771]
CycD (124221086): G1/S-specific cyclin-D2 isoform X1 [K10151]
CycG (124215986): cyclin G isoform X1 [K10146]
124216549: uncharacterized protein [K06624]
polo (124217419): serine/threonine-protein kinase polo [K06631; EC 2.7.11.21]
124219276: serine/threonine-protein kinase PLK1 [K06631; EC 2.7.11.21]
SAK (124222248): serine/threonine-protein kinase PLK4 isoform X1 [K08863; EC 2.7.11.21]
124216982: uncharacterized protein [K04402]
BNIP3 (124222147): BCL2/adenovirus E1B 19 kDa protein-interacting protein 3 isoform X1 [K15464]
Atg12 (124223820): autophagy protein 12-like [K08336]
Atg8a (124215998): gamma-aminobutyric acid receptor-associated protein [K08341]
Cat (124212858): catalase isoform X1 [K03781; EC 1.11.1.6]
Sod2 (124210622): superoxide dismutase 2 [K04564; EC 1.15.1.1]
tefu (124215182): serine-protein kinase ATM isoform X1 [K04728; EC 2.7.11.1]
124215216: phosphoenolpyruvate carboxykinase [GTP] [K01596; EC 4.1.1.32]
124216517: glucose-6-phosphatase 2 [K01084; EC 3.1.3.9]
